Pathway: Nicotine addiction - Dipodomys spectabilis (banner-tailed kangaroo rat)
KEGG pathway dsp05033
Organism: Dipodomys spectabilis (banner-tailed kangaroo rat) (Eukaryotes > Animals > Mammals > Rodents)
The steps and any description are KEGG's general ones. This genome's genes are matched to them by orthology.
Class: Human Diseases > Substance dependence

Interactions and regulation (reference wiring, genes placed by orthology):
* Acetylcholine activates Chrna6.
* Nicotine binds Chrna6.
* 4-Aminobutanoate activates Gabra2 group (Gabra2, Gabra4, Gabra3, Gabra5, Gabra1, Gabra6, Gabrb1, Gabrb3, Gabrb2, Gabrg1, Gabrg3, Gabrg2, Gabrd, Gabre, Gabrq, Gabrp, Gabrr3, Gabrr2, Gabrr1).
* Acetylcholine activates Chrna4/Chrnb2.
* Nicotine binds Chrna4/Chrnb2.
* Acetylcholine activates Chrna7.
* Nicotine activates Chrna7.
* L-Glutamate activates Grin1 group (Grin1, Grin2a, Grin2b, Grin2c, Grin2d, Grin3a, Grin3b) and Gria1 group (Gria1, Gria2, Gria3, Gria4).

Genes:
* Cacna1a (122100293): LOW QUALITY PROTEIN: voltage-dependent P/Q-type calcium channel subunit alpha-1A [K04344]
* Chrna4 (122101798): nicotinic acetylcholine receptor alpha-4 [K04806]
* Chrna6 (122107667): nicotinic acetylcholine receptor alpha-6 [K04808]
* Chrna7 (122122998): neuronal acetylcholine receptor subunit alpha-7 [K04809]
* Chrnb2 (122109550): nicotinic acetylcholine receptor beta-2 [K04813]
* Cacna1b (122101285): voltage-dependent N-type calcium channel subunit alpha-1B [K04849]
* Gabra2 (122106694): gamma-aminobutyric acid receptor subunit alpha [K05175]
* Gabra4 (122106701): gamma-aminobutyric acid receptor subunit alpha [K05175]
* Gabra3 (122108464): gamma-aminobutyric acid receptor subunit alpha [K05175]
* Gabra5 (122122966): gamma-aminobutyric acid receptor subunit alpha [K05175]
* Gabra1 (122125018): gamma-aminobutyric acid receptor subunit alpha [K05175]
* Gabra6 (122125019): gamma-aminobutyric acid receptor subunit alpha [K05175]
* Gabrb1 (122106760): gamma-aminobutyric acid receptor subunit beta [K05181]
* Gabrb3 (122122989): gamma-aminobutyric acid receptor subunit beta [K05181]
* Gabrb2 (122125047): gamma-aminobutyric acid receptor subunit beta [K05181]
* Gabrd (122127327): gamma-aminobutyric acid receptor subunit delta [K05184]
* Gabre (122108467): gamma-aminobutyric acid receptor subunit epsilon [K05185]
* Gabrg1 (122106734): gamma-aminobutyric acid receptor subunit gamma [K05186]
* Gabrg3 (122122988): gamma-aminobutyric acid receptor subunit gamma [K05186]
* Gabrg2 (122125012): gamma-aminobutyric acid receptor subunit gamma [K05186]
* Gabrp (122101875): gamma-aminobutyric acid receptor subunit pi [K05189]
* Gabrr3 (122105664): gamma-aminobutyric acid receptor subunit rho [K05190]
* Gabrr2 (122107724): gamma-aminobutyric acid receptor subunit rho [K05190]
* Gabrr1 (122107766): gamma-aminobutyric acid receptor subunit rho [K05190]
* Gabrq (122108489): gamma-aminobutyric acid receptor subunit theta [K05192]
* Gria1 (122118549): glutamate receptor 1 [K05197]
* Gria2 (122097803): glutamate receptor 2 [K05198]
* Gria3 (122109939): glutamate receptor 3 [K05199]
* Gria4 (122104156): glutamate receptor 4 [K05200]
* Grin1 (122102555): glutamate receptor ionotropic, NMDA 1 isoform X1 [K05208]
* Grin2a (122123837): glutamate receptor ionotropic, NMDA 2A [K05209]
* Grin2b (122101235): glutamate receptor ionotropic, NMDA 2B [K05210]
* Grin2c (122094969): glutamate receptor ionotropic, NMDA 2C isoform X1 [K05211]
* Grin2d (122125845): glutamate receptor ionotropic, NMDA 2D [K05212]
* Grin3a (122122792): glutamate receptor ionotropic, NMDA 3A [K05213]
* Grin3b (122122701): glutamate receptor ionotropic, NMDA 3B [K05214]
* Slc17a6 (122117782): vesicular glutamate transporter 2 [K12302]
* Slc17a8 (122119261): vesicular glutamate transporter 3 isoform X1 [K12302]
* Slc17a7 (122125846): vesicular glutamate transporter 1 [K12302]
* Slc32a1 (122120552): vesicular inhibitory amino acid transporter [K15015]
